Target: Grxcr1
Organism: Rattus norvegicus (translated from human by orthology)
Evidence: text mining, prediction, high-throughput screens or automatic expansion of pathway diagrams; not curated as such by hand
Identifier: D4A048

Text-mined or predicted regulation:
Transcription factors without a cited paper, each regulates transcription of Grxcr1: A0A8I5ZMQ8, A6IHU9, A6KC47, Hnf4a [PAZAR, DoRothEA confidence D]